EMBL GEMs Methylibium petroleiphilum PM1: Glycolysis
Organism: Methylibium petroleiphilum PM1
3 reactions and 3 genes.
The model file names no subsystems; reactions are grouped by the subsystem or pathway that their identifiers have in BiGG, VMH, KEGG or MetaCyc, so a group may be only a fragment of its pathway.

1. Dehydrogluconokinase, EC 2.7.1.13
   ATP + 2 H+ + 2-Dehydro-D-gluconate → ADP + 6-Phospho-2-dehydro-D-gluconate  (cytosol)

2. Phosphogluconate 2 dehydrogenase, EC 1.1.1.43
   NADPH + 6-Phospho-2-dehydro-D-gluconate ⇌ 6-Phospho-D-gluconate + 2 H+ + NADP+  (cytosol)
   Genes: WP_011829110.1

3. GADktpp, EC 1.1.99.3
   FAD [cytosol] + D-Gluconate [periplasm] ⇌ FADH2 [cytosol] + 2-Dehydro-D-gluconate [periplasm]
   Genes: WP_011828355.1 and WP_011828545.1